MapMan bin: Chromatin organisation > post-translational histone modification > histone arginine methylation > TDRD3-TOP3B methyl-arginine reader complex
Species: Citrus clementina
Database: MapMan bin assignment (PLAZA 5.0)
Identifier: 12.3.4.3
Parent bin: Chromatin organisation > post-translational histone modification > histone arginine methylation
Child terms with annotated genes: Chromatin organisation > post-translational histone modification > histone arginine methylation > TDRD3-TOP3B methyl-arginine reader complex > topoisomerase component TOP3b (1)

Chromatin organisation > post-translational histone modification > histone arginine methylation > TDRD3-TOP3B methyl-arginine reader complex > topoisomerase component TOP3b (1):
- Ciclev10006835m.g
